[NiFe] hydrogenase maturation in Oxynema acuminatum PCC 6304

Class: Protein modification. Proteins placed by automatic annotation (unreviewed entries).

Member. Genes: Oscil6304_5920 (K9TSK4)
  C-terminal L-cysteinyl-[HypE protein] + carbamoyl phosphate + ATP + H2O = C-terminal S-carboxamide-L-cysteinyl-[HypE protein] + AMP + phosphate + diphosphate + H(+) [RHEA:55636]
